A KEGG organism pathway
Organism: Esox lucius (northern pike) (Eukaryotes > Animals > Fishes > other Teleostei)
The steps and any description are KEGG's general ones. This genome's genes are matched to them by orthology.

Reaction sequence 1 (genes listed for only part of it):
(1) 4-Hydroxybenzoate + all-trans-Polyprenyl diphosphate => 4-Hydroxy-3-polyprenylbenzoate. all-trans-Polyprenyl diphosphate + 4-Hydroxybenzoate <=> 4-Hydroxy-3-polyprenylbenzoate + Diphosphate (R05000, EC 2.5.1.39). Catalysed by 4-hydroxybenzoate polyprenyltransferase: coq2 (105014679).
(2) 4-Hydroxy-3-polyprenylbenzoate => 3,4-Dihydroxy-5-polyprenylbenzoate. 4-Hydroxy-3-polyprenylbenzoate + 2 Reduced [2Fe-2S] ferredoxin + Oxygen + 2 H+ <=> 3,4-Dihydroxy-5-polyprenylbenzoate + 2 Oxidized [2Fe-2S] ferredoxin + H2O (R08770, EC 1.14.15.45). Catalysed by 4-hydroxy-3-polyprenylbenzoate 5-hydroxylase / 2-methoxy-6-polyprenylphenol 4-hydroxylase: coq6 (105026441).
(3) 3,4-Dihydroxy-5-polyprenylbenzoate => 3-Methoxy-4-hydroxy-5-polyprenylbenzoate. 3,4-Dihydroxy-5-polyprenylbenzoate + S-Adenosyl-L-methionine <=> 3-Methoxy-4-hydroxy-5-polyprenylbenzoate + S-Adenosyl-L-homocysteine (R08771, EC 2.1.1.114). Catalysed by polyprenyldihydroxybenzoate methyltransferase / 3-demethylubiquinol 3-O-methyltransferase: coq3 (105028972).
(4) 3-Methoxy-4-hydroxy-5-polyprenylbenzoate => 2-Polyprenyl-6-methoxyphenol. 3-Methoxy-4-hydroxy-5-polyprenylbenzoate <=> 2-Polyprenyl-6-methoxyphenol + CO2 (R08772, EC 4.1.1.130). Catalysed by 4-hydroxy-3-methoxy-5-polyprenylbenzoate decarboxylase: coq4 (105015033).
(5) 2-Polyprenyl-6-methoxyphenol => 2-Methoxy-6-all-trans-polyprenyl-1,4-benzoquinol. 2-Polyprenyl-6-methoxyphenol + 2 Reduced [2Fe-2S] ferredoxin + Oxygen + 2 H+ <=> 2-Methoxy-6-all-trans-polyprenyl-1,4-benzoquinol + 2 Oxidized [2Fe-2S] ferredoxin + H2O (R13426, EC 1.14.15.46). Catalysed by 4-hydroxy-3-polyprenylbenzoate 5-hydroxylase / 2-methoxy-6-polyprenylphenol 4-hydroxylase: coq6.
(6) 2-Methoxy-6-all-trans-polyprenyl-1,4-benzoquinol => 5-Methoxy-2-methyl-3-(all-trans-polyprenyl)benzene-1,4-diol. S-Adenosyl-L-methionine + 2-Methoxy-6-all-trans-polyprenyl-1,4-benzoquinol <=> S-Adenosyl-L-homocysteine + 5-Methoxy-2-methyl-3-(all-trans-polyprenyl)benzene-1,4-diol (R09737, EC 2.1.1.201). Catalysed by 2-methoxy-6-polyprenyl-1,4-benzoquinol methylase: coq5 (105014056).
(7) 5-Methoxy-2-methyl-3-(all-trans-polyprenyl)benzene-1,4-diol <=> 2-Polyprenyl-3-methyl-6-methoxy-1,4-benzoquinone. Reaction R13456. No gene is listed for this step.
(8) 2-Polyprenyl-3-methyl-6-methoxy-1,4-benzoquinone => 2-Polyprenyl-3-methyl-5-hydroxy-6-methoxy-1,4-benzoquinone. 2-Polyprenyl-3-methyl-6-methoxy-1,4-benzoquinone + NADH + Oxygen <=> 2-Polyprenyl-3-methyl-5-hydroxy-6-methoxy-1,4-benzoquinone + NAD+ + H2O (R13408, EC 1.14.13.253). Catalysed by 3-demethoxyubiquinone 3-hydroxylase (NADH): coq7 (105012220).
(9) 2-Polyprenyl-3-methyl-5-hydroxy-6-methoxy-1,4-benzoquinone <=> Ubiquinone. 2-Polyprenyl-3-methyl-5-hydroxy-6-methoxy-1,4-benzoquinone + S-Adenosyl-L-methionine <=> Ubiquinone + S-Adenosyl-L-homocysteine (R08781, EC 2.1.1.64). Catalysed by polyprenyldihydroxybenzoate methyltransferase / 3-demethylubiquinol 3-O-methyltransferase: coq3.

Further reactions:
- 5-Methoxy-2-methyl-3-(all-trans-polyprenyl)benzene-1,4-diol => 3-Demethylubiquinol. 5-Methoxy-2-methyl-3-(all-trans-polyprenyl)benzene-1,4-diol + Reduced acceptor + Oxygen <=> 3-Demethylubiquinol + Acceptor + H2O (R12067, EC 1.14.99.60). Catalysed by 3-demethoxyubiquinol 3-hydroxylase: coq7.
- Phylloquinol => Vitamin K1 epoxide. Gla protein + Vitamin K1 epoxide + H2O <=> Gla protein precursor + Phylloquinol + CO2 + Oxygen (R05144, EC 4.1.1.90). Catalysed by vitamin K-dependent gamma-carboxylase: ggcx (105014991).
- Vitamin K1 epoxide => Phylloquinone. Phylloquinone + Oxidized dithiothreitol + H2O <=> Vitamin K1 epoxide + Dithiothreitol (R03511, EC 1.17.4.4). Catalysed by vitamin-K-epoxide reductase (warfarin-sensitive): vkorc1 (105007720), vkorc1l1 (105008282).
- Links 2-Polyprenyl-3-methyl-6-methoxy-1,4-benzoquinone and 2-Polyprenyl-3-methyl-5-hydroxy-6-methoxy-1,4-benzoquinone. 2-Polyprenyl-3-methyl-6-methoxy-1,4-benzoquinone + Reduced acceptor + Oxygen <=> 2-Polyprenyl-3-methyl-5-hydroxy-6-methoxy-1,4-benzoquinone + Acceptor + H2O (R08775, EC 1.14.13.-). Catalysed by 3-demethoxyubiquinol 3-hydroxylase: coq7.
- Menaquinol => 2,3-Epoxymenaquinone. 2,3-Epoxymenaquinone + Gla protein + H2O <=> Menaquinol + Gla protein precursor + CO2 + Oxygen (R09991, EC 4.1.1.90). Catalysed by vitamin K-dependent gamma-carboxylase: ggcx.
- 2,3-Epoxymenaquinone => Menaquinone. 2,3-Epoxymenaquinone + Dithiothreitol <=> Menaquinone + Oxidized dithiothreitol + H2O (R09992, EC 1.17.4.4). Catalysed by vitamin-K-epoxide reductase (warfarin-sensitive): vkorc1, vkorc1l1.
- L-Tyrosine => 3-(4-Hydroxyphenyl)pyruvate. L-Tyrosine + 2-Oxoglutarate <=> 3-(4-Hydroxyphenyl)pyruvate + L-Glutamate (R00734, EC 2.6.1.5). Catalysed by tyrosine aminotransferase: tat (105018571).
- 3-(4-Hydroxyphenyl)pyruvate => Homogentisate. 3-(4-Hydroxyphenyl)pyruvate + Oxygen <=> Homogentisate + CO2 (R02521, EC 1.13.11.27). Catalysed by 4-hydroxyphenylpyruvate dioxygenase: hpda (105006828), hpdb (105024848).
- 2-Hexaprenyl-3-methyl-5-hydroxy-6-methoxy-1,4-benzoquinone => Ubiquinone. 2-Hexaprenyl-3-methyl-5-hydroxy-6-methoxy-1,4-benzoquinone + S-Adenosyl-L-methionine <=> Ubiquinone-6 + S-Adenosyl-L-homocysteine (R02175, EC 2.1.1.64). Catalysed by polyprenyldihydroxybenzoate methyltransferase / 3-demethylubiquinol 3-O-methyltransferase: coq3.
- S-Adenosyl-L-methionine + 3-Demethylubiquinone-9 <=> S-Adenosyl-L-homocysteine + Ubiquinone-9 (R07235, EC 2.1.1.64). Catalysed by polyprenyldihydroxybenzoate methyltransferase / 3-demethylubiquinol 3-O-methyltransferase: coq3.
- 2-Polyprenyl-6-methoxyphenol + Oxygen <=> 2-Polyprenyl-6-methoxy-1,4-benzoquinone + H2O (R08773, EC 1.14.13.-). Catalysed by 4-hydroxy-3-polyprenylbenzoate 5-hydroxylase / 2-methoxy-6-polyprenylphenol 4-hydroxylase: coq6.
- 2-Polyprenyl-6-methoxy-1,4-benzoquinone + S-Adenosyl-L-methionine <=> 2-Polyprenyl-3-methyl-6-methoxy-1,4-benzoquinone + S-Adenosyl-L-homocysteine (R08774). Catalysed by 2-methoxy-6-polyprenyl-1,4-benzoquinol methylase: coq5.

Name of this pathway: Ubiquinone and other terpenoid-quinone biosynthesis - Esox lucius (northern pike)
KEGG pathway els00130
Class: Metabolism > Metabolism of cofactors and vitamins

Modules complete in this genome:
- Ubiquinone biosynthesis, eukaryotes, 4-hydroxybenzoate + polyprenyl-PP => ubiquinone (M00128)
